# RNA degradation - Empedobacter stercoris
KEGG pathway este03018
Organism: Empedobacter stercoris (Prokaryotes > Bacteria > Bacteroidota > Empedobacter)
Derived from the reference map by orthology, which does not show that the pathway is active here.
Class: Genetic Information Processing > Folding, sorting and degradation

The correct processing, quality control and turnover of cellular RNA molecules are critical to many aspects in the expression of genetic information. In eukaryotes, two major pathways of mRNA decay exist and both pathways are initiated by poly(A) shortening of the mRNA. In the 5' to 3' pathway, this is followed by decapping which then permits the 5' to 3' exonucleolytic degradation of transcripts. In the 3' to 5' pathway, the exosome, a large multisubunit complex, plays a key role. The exosome exists in archaeal cells, too. In bacteria, endoribonuclease E, a key enzyme involved in RNA decay and processing, organizes a protein complex called degradosome. RNase E or R interacts with the phosphate-dependent exoribonuclease polynucleotide phosphorylase, DEAD-box helicases, and additional factors in the RNA-degrading complex.

Genes
  eno (HNV03_01320): phosphopyruvate hydratase [K01689; EC 4.2.1.11]
  HNV03_06985: polyribonucleotide nucleotidyltransferase [K00962; EC 2.7.7.8]
  HNV03_00715: DEAD/DEAH box helicase [K11927; EC 5.6.2.7]
  HNV03_06165: DEAD/DEAH box helicase [K11927; EC 5.6.2.7]
  HNV03_08475: DEAD/DEAH box helicase [K11927; EC 5.6.2.7]
  rnr (HNV03_11890): ribonuclease R [K12573; EC 3.1.13.1]
  HNV03_03565: DEAD/DEAH box helicase [K05592; EC 5.6.2.7]
  HNV03_06375: RecQ family ATP-dependent DNA helicase [K03654; EC 5.6.2.4]
  recQ (HNV03_09685): DNA helicase RecQ [K03654; EC 5.6.2.4]
  rho (HNV03_01055): transcription termination factor Rho [K03628]
  rny (HNV03_02670): ribonuclease Y [K18682; EC 3.1.-.-]
  pfkA (HNV03_03390): 6-phosphofructokinase [K00850; EC 2.7.1.11]
  dnaK (HNV03_00725): molecular chaperone DnaK [K04043]
  groL (HNV03_00930): chaperonin GroEL [K04077; EC 5.6.1.7]
  ppk1 (HNV03_06850): polyphosphate kinase 1 [K00937; EC 2.7.4.1]
  ppk2 (HNV03_02890): polyphosphate kinase 2 [K22468; EC 2.7.4.34]
  ppk2 (HNV03_02895): polyphosphate kinase 2 [K22468; EC 2.7.4.34]
  ppk2 (HNV03_02900): polyphosphate kinase 2 [K22468; EC 2.7.4.34]
  HNV03_07270: HD domain-containing protein [K00970; EC 2.7.7.19]
